HSF1 activation

Organism: Mus musculus
Source: Reactome R-MMU-3371511; GO: cellular response to heat (GO:0034605)

Inferred computationally, by protein orthology, from the curated human pathway; names of forms and residue numbers follow that pathway's proteins.

Parent pathway: Cellular response to heat stress

References, PMID: 8631933, 21417720, 18239856, 10413683, 20945529, 8455624, 8441385, 15702990, 20945530, 23861773, 7623826, 11960976, 20628411

Steps in order:

Step 1. Dissociation of cytosolic HSF1:HSP90 complex
Inputs: HSF1:HSP90:PTGES3
Outputs: HSP90 dimer + 2 PTGES3 + HSF1
Compartment: cytosol
Where:
  HSF1:HSP90:PTGES3 = complex of HSP90 dimer, 2 PTGES3, HSF1
  HSP90 dimer = any of HSP90, HSP90-beta dimer
  HSP90 = complex of 2 Hsp90aa1(2-732)
  HSP90-beta dimer = complex of 2 Hsp90ab1
References, PMID: 11583998, 12665592, 7623826, 8421783, 21253609, 17785525, 9727490, 8946918, 8455624
Leads to: step 3

Step 2. Dissociation of cytosolic HSF1:HSP90:HDAC6:PTGES3 upon sensing protein aggregates
Inputs: HSF1:HSP90:HDAC6:VCP:PTGES3 + Ub-protein aggregates
Outputs: HSP90 dimer + HDAC6:VCP:protein aggregates + 2 PTGES3 + HSF1
Compartment: cytosol
Catalysed by: HSF1:HSP90:HDAC6:VCP:PTGES3, misfolded protein binding (active unit: HDAC6)
Where:
  HSF1:HSP90:HDAC6:VCP:PTGES3 = complex of HSP90 dimer, 2 PTGES3, VCP, HSF1, HDAC6
  HDAC6:VCP:protein aggregates = complex of VCP, HDAC6, Ub-protein aggregates
References, PMID: 11583998, 16810319, 15916966, 12665592, 7623826, 8421783, 17785525, 21253609, 9727490, 8946918, 8455624
Leads to: step 3

Step 3. Trimerization of cytosolic HSF1
Inputs: 3 HSF1
Outputs: HSF1 trimer
Compartment: cytosol
Positive regulators: EEF1A1
Where:
  HSF1 trimer = complex of 3 hC36,103-HSF1
  hC36,103-HSF1: with L-cystine (cross-link) at 103, L-cystine (cross-link) at 36
References, PMID: 11583998, 10358080, 8421783, 16554823, 12600944, 9727490, 19338268, 23733891, 11851405, 8455624, 18457423, 23861773, 7623826, 7935471
Leads to: step 4

Step 4. HSF1 trimer translocates to the nucleus
Inputs: HSF1 trimer [cytosol]
Outputs: HSF1 trimer [nucleoplasm]
Inhibitors (-): 14-3-3 epsilon dimer [cytosol]
Where:
  14-3-3 epsilon dimer = complex of 2 Ywhae
References, PMID: 8441385, 10359787, 15702990, 23861773, 14699086, 11877455, 7623826, 10413683, 8065924, 8455624, 9359875, 20152833

Step 5. Dissociation of HSF1:HSP90 complex in the nucleus
Inputs: HSF1:HSP90:PTGES3
Outputs: HSF1 + 2 PTGES3 + HSP90:HSP90
Compartment: nucleoplasm
Where:
  HSP90:HSP90 = any of HSP90, HSP90-beta dimer
References, PMID: 8441385, 11583998, 15702990, 12665592, 7623826, 8421783, 21253609, 9727490, 10413683, 8946918, 8455624
Leads to: step 6

Step 6. Trimerization of HSF1 in the nucleus
Inputs: 3 HSF1
Outputs: HSF1 trimer
Compartment: nucleoplasm
References, PMID: 11583998, 10358080, 8421783, 16554823, 12600944, 9727490, 19338268, 23733891, 11851405, 8455624, 18457423, 23861773, 7623826, 7935471
Leads on, in another pathway, to: RPA1 binds HSF1 (in Regulation of HSF1-mediated heat shock response)

Members (8): Eef1a1, Hdac6, Hsf1, Hsp90aa1, Hsp90ab1, Ptges3, Vcp, Ywhae